# External stimuli response > pathogen > defense mechanisms > systemic acquired resistance (SAR) > pipecolic acid metabolism

Organism: Oropetium thomaeum
Source: MapMan bin assignment (PLAZA 5.0)

External stimuli response > pathogen > defense mechanisms > systemic acquired resistance (SAR) > pipecolic acid metabolism > cyclodeaminase (SARD4) (1):
Ot_Chr1_g21695

External stimuli response > pathogen > defense mechanisms > systemic acquired resistance (SAR) > pipecolic acid metabolism > pipecolate N-hydroxylase (FMO1) (1):
Ot_Chr4_g00281

External stimuli response > pathogen > defense mechanisms > systemic acquired resistance (SAR) > pipecolic acid metabolism > pipecolate oxidase (SOX) (3):
Ot_Chr3_g22295, Ot_Chr2_g24278, Ot_Chr2_gn33480

Identifier: 26.9.3.1.5
Parent bin: External stimuli response > pathogen > defense mechanisms > systemic acquired resistance (SAR)
Child terms with annotated genes: External stimuli response > pathogen > defense mechanisms > systemic acquired resistance (SAR) > pipecolic acid metabolism > cyclodeaminase (SARD4) (1); External stimuli response > pathogen > defense mechanisms > systemic acquired resistance (SAR) > pipecolic acid metabolism > pipecolate N-hydroxylase (FMO1) (1); External stimuli response > pathogen > defense mechanisms > systemic acquired resistance (SAR) > pipecolic acid metabolism > pipecolate oxidase (SOX) (3)
